# Nitrogen metabolism - Pseudomonas muyukensis
KEGG pathway pmuy00910
Organism: Pseudomonas muyukensis (Prokaryotes > Bacteria > other Gammaproteobacteria > Pseudomonas)
Derived from the reference map by orthology, which does not show that the pathway is active here.
Class: Metabolism > Energy metabolism

The biological process of the nitrogen cycle is a complex interplay among different microorganisms catalyzing different reactions, where nitrogen is found in various oxidation states ranging from +5 in nitrate to -3 in ammonia. The core nitrogen cycle involves four reduction pathways and two oxidation pathways. Nitrogen fixation is the process of reducing atmospheric molecular nitrogen to ammonia, a biologically useful reduced form incorporated into amino acids and other vital compounds. The ability of fixing atmospheric nitrogen by the nitrogenase enzyme complex is present in restricted prokaryotes (diazotrophs). The other reduction pathways are assimilatory nitrate reduction and dissimilatory nitrate reduction both for conversion to ammonia, and denitrification. Denitrification is a respiration in which nitrate or nitrite is reduced as a terminal electron acceptor under low oxygen or anoxic conditions, producing gaseous nitrogen compounds (N2, NO and N2O) to the atmosphere. The two oxidation pathways are nitrification and anaerobic ammonium oxidation (anammox). Nitrification is the oxidation of ammonia (NH3) with oxygen into nitrite followed by the oxidation of nitrite into nitrate. The first step is performed by ammonia-oxidizing microorganisms (e.g., Nitrosomonas and Nitrosococcus) and the second step by nitrite-oxidizing microorganisms (e.g., Nitrobacter). Anammox is a biochemical process of oxidizing ammonium (NH4+) into dinitrogen gas (N2) using nitrite as an electron acceptor. It occurs in the anammoxosome, a membrane bound compartment inside the cytoplasm, of anammox bacteria (e.g., Planctomycetes).

Reactions:
* Nitrite => Nitric oxide. Nitric oxide + H2O + Ferricytochrome c <=> Nitrite + Ferrocytochrome c + H+ (R00783, EC 1.7.2.1). Catalysed by nitrite reductase (NO-forming): nirK (KSS95_01650).
* Nitrite => Nitric oxide. Nitric oxide + H2O + Oxidized azurin <=> Nitrite + Reduced azurin + H+ (R00785, EC 1.7.2.1). Catalysed by nitrite reductase (NO-forming): nirK.
* Nitrite => Ammonia. Ammonia + 3 NAD+ + 2 H2O <=> Nitrite + 3 NADH + 3 H+ (R00787, EC 1.7.1.15). Catalysed by nitrite reductase (NADH) large subunit: nirB (KSS95_09495); nitrite reductase (NADH) small subunit: nirD (KSS95_09500).
* Carbamoyl phosphate => Carbamate. ATP + Carbamate <=> ADP + Carbamoyl phosphate (R01395, EC 2.7.2.2). Catalysed by carbamate kinase: arcC (KSS95_22645).
* Ammonia => L-Glutamine. ATP + L-Glutamate + Ammonia <=> ADP + Orthophosphate + L-Glutamine (R00253, EC 6.3.1.2). Catalysed by glutamine synthetase: KSS95_12620, KSS95_14460, KSS95_20190, KSS95_20675, KSS95_01995, KSS95_02000, KSS95_03580, glnA (KSS95_04800).
* L-Glutamate <=> Ammonia. L-Glutamate + NAD+ + H2O <=> 2-Oxoglutarate + Ammonia + NADH + H+ (R00243, EC 1.4.1.2). Catalysed by glutamate dehydrogenase: KSS95_10750.
* L-Glutamate <=> Ammonia. L-Glutamate + NADP+ + H2O <=> 2-Oxoglutarate + Ammonia + NADPH + H+ (R00248, EC 1.4.1.13, 1.4.1.4). Catalysed by glutamate dehydrogenase (NADP+): gdhA (KSS95_24060); glutamate synthase (NADPH) large chain: gltB (KSS95_04655); glutamate synthase (NADPH) small chain: KSS95_04660.
* L-Glutamine => L-Glutamate. 2 L-Glutamate + NADP+ <=> L-Glutamine + 2-Oxoglutarate + NADPH + H+ (R00114, EC 1.4.1.13). Catalysed by glutamate synthase (NADPH) large chain: gltB; glutamate synthase (NADPH) small chain: KSS95_04660.
* CO2 => HCO3-. HCO3- + H+ <=> CO2 + H2O (R10092, EC 4.2.1.1). Catalysed by carbonic anhydrase: KSS95_08350, KSS95_02850.
* HCO3- + Cyanate => Carbamate. Cyanate + H+ + HCO3- <=> CO2 + Carbamate (R03546, EC 4.2.1.104). Catalysed by cyanate lyase: cynS (KSS95_08355).
* 2-Nitropropane => Nitrite. Ethylnitronate + Oxygen + Reduced FMN <=> Acetaldehyde + Nitrite + FMN + H2O (R00025, EC 1.13.12.16). Catalysed by nitronate monooxygenase: KSS95_13325, KSS95_00755.
* Nitrile => Ammonia. Nitrile + 2 H2O <=> Carboxylate + Ammonia (R00540, EC 3.5.5.1). Catalysed by nitrilase: KSS95_18900.

Other genes on the map:
* KSS95_10805: NarK/NasA family nitrate transporter [K02575]
